Organism: Acanthopleuribacter pedis. Proteins placed by automatic annotation (unreviewed entries).

Sub-pathway: dUMP from dCTP (dUTP route)
Step 2 of 2: dUTP diphosphatase (EC 3.6.1.23). Genes: dut (J3U88_29430, A0A8J7QDN3)
  dUTP + H2O = dUMP + diphosphate + H(+) [RHEA:10248]

Pathway: dUMP biosynthesis (pyrimidine metabolism) in Acanthopleuribacter pedis.
